Pyridoxal 5'-phosphate salvage pathway

Organism: Lolium perenne
Source: Plant Reactome R-LPR-1119534; GO: pyridoxal 5'-phosphate salvage (GO:0009443)

Inferred computationally, by protein orthology, from the curated rice pathway; names of forms and residue numbers follow that pathway's proteins.

Part of: Cofactor biosyntheses

Steps, following the curated links (steps without a link are placed after those that make their inputs):

Step 1: ATP+pyridoxamine->ADP+pyridoxamine 5'-phosphate
Equation: ATP + PXA => PXAP + ADP
Takes place in: cytosol
Catalyst: KYUSg_chr5.3826, pyridoxal kinase activity (EC 2.7.1.35)
Where:
  PXA = pyridoxamine
  PXAP = pyridoxamine 5'-phosphate
Next: step 2

Step 2: Pyridoxamine-phosphate oxidase
Equation: PXAP + H2O + O2 => H2O2 + NH3 + PXLP
Takes place in: cytosol
Catalyst: pyridoxal 5'-phosphate synthase, pyridoxamine phosphate oxidase activity (EC 1.4.3.5)
Where:
  PXLP = pyridoxal 5'-phosphate(2-)
  pyridoxal 5'-phosphate synthase = any of LOC127297487, LOC127304662

Step 3: pyridoxal 5'-phosphate synthase
Equation: PDXP + O2 => H2O2 + PXLP
Takes place in: cytosol
Catalyst: pyridoxal 5'-phosphate synthase, pyridoxamine phosphate oxidase activity (EC 1.4.3.5)
Where:
  PDXP = pyridoxine 5'-phosphate

Step 4: Pyridoxal kinase
Equation: ATP + PXL => ADP + PXLP
Takes place in: cytosol
Catalyst: KYUSg_chr5.3826, pyridoxal kinase activity (EC 2.7.1.35)
Where:
  PXL = pyridoxal

Participating genes (3): KYUSg_chr5.3826, LOC127297487, LOC127304662